A0A8I5ZMC0
Organism: Rattus norvegicus (translated from human by orthology)
Identifier: A0A8I5ZMC0

Regulation collected from pathway and interaction resources:
Max (Protein max) inhibits A0A8I5ZMC0 [Lit-BM-17, Wang; PMID 20195357]
Nfe2l2 (Nuclear factor erythroid 2-related factor 2) acts on A0A8I5ZMC0 [SPIKE; PMID 10913165]
Signalling regulators without a cited paper, each inhibits A0A8I5ZMC0: Myc [Wang]
Myc (Myc proto-oncogene protein) represses transcription of A0A8I5ZMC0 [ExTRI, GEREDB, GOA; PMID 12110671, 9924025]
A0A0G2JSI8 regulates transcription of A0A8I5ZMC0 [HTRIdb; PMID 20610535]
A6KCI3 activates (majority of sources) or inhibits A0A8I5ZMC0 [SIGNOR, TRRUST, DoRothEA confidence D; PMID 17565989]
Binding partners, no direction known: A0A8I5ZMC0 [HINT, HPRD, IntAct; PMID 18991401, 1992356, 27617514, 27885765, 27934076, 28590729, 29359486, 30351078, 30770832, 30850661, 31497803, 32758492, 32972136, 33087927, 33124805, 33139928, 34284876, 34907237, 35017666, 35938521, 36322417, 36450447, 36504125, 36586403, 37529673, 37870198, 37918761, 38059469, 11591653, 25416956, 31515488]; A0A8I5ZUC1 [HINT, HPRD, IntAct, SPIKE; PMID 25910212, 33961781, 11591653, 16169070, 16189514, 21516116, 25416956, 31515488]; A0A8I5ZZN6 [HPRD, SPIKE; PMID 16169070]; A0A8I6AP78 [HuRI, IntAct; PMID 32296183]; Brd7 [HPRD, SPIKE; PMID 16169070]; Crmp1 [HPRD, SPIKE; PMID 16169070]; D4ADM5 [HINT, HPRD, IntAct, SPIKE; PMID 25910212, 33961781, 11591653, 16169070, 16189514, 21516116, 25416956, 31515488]; Daxx [HINT, IntAct, Lit-BM-17; PMID 21573799, 21988832]; Ftl1 [HINT, HPRD, IntAct, SPIKE; PMID 25910212, 33961781, 11591653, 16169070, 16189514, 21516116, 25416956, 31515488]; Ftl1-ps14 [HINT, HPRD, IntAct, SPIKE; PMID 25910212, 33961781, 11591653, 16169070, 16189514, 21516116, 25416956, 31515488]; Ftl1l1 [HINT, HPRD, IntAct, SPIKE; PMID 25910212, 33961781, 11591653, 16169070, 16189514, 21516116, 25416956, 31515488]; Ftl1l2 [HINT, HPRD, IntAct, SPIKE; PMID 25910212, 33961781, 11591653, 16169070, 16189514, 21516116, 25416956, 31515488]; Ftl1l7 [HINT, HPRD, IntAct, SPIKE; PMID 25910212, 33961781, 11591653, 16169070, 16189514, 21516116, 25416956, 31515488]; Fxr2 [HPRD, IntAct, SPIKE; PMID 16189514, 21653829, 31515488, 16713569]; Golm1 [HPRD, SPIKE; PMID 16169070]; Ncoa4 [HINT, IntAct, KEGG; PMID 26436293, 33961781, 35271311, 25327288]; Pacsin1 [SPIKE; PMID 20936779]; Pdia3 [HPRD, SPIKE; PMID 16169070]; Tfrc [DIP, HINT; PMID 20133674, 30850661]; Tollip [SPIKE; PMID 20936779]; Tsc1 [HINT, InnateDB, IntAct, SPIKE; PMID 17355907, 21653829]